Glycosylphosphatidylinositol-anchor biosynthesis in Phaeomoniella chlamydospora

Class: Glycolipid biosynthesis. Proteins placed by automatic annotation (unreviewed entries).

Other members. Genes: UCRPC4_g05212 (A0A0G2E5L9), UCRPC4_g05184 (A0A0G2E6L6), UCRPC4_g03636 (A0A0G2EF74), UCRPC4_g01806 (A0A0G2ES07), UCRPC4_g02108 (A0A0G2ESB4), UCRPC4_g02051 (A0A0G2ESH0), UCRPC4_g00813 (A0A0G2EZF3), UCRPC4_g00488 (A0A0G2F302)
